MapMan bin: Nucleotide metabolism > purines > catabolism > urate oxidase (UOX)
Species: Eucalyptus grandis
Database: MapMan bin assignment (PLAZA 5.0)
Identifier: 6.1.5.5
Parent bin: Nucleotide metabolism > purines > catabolism

Genes assigned to this bin (1):
- LOC104421156 (uricase-2)
